Organism: Cenchrus purpureus
Source: MapMan bin assignment (PLAZA 5.0)

Genes assigned to this bin (12):
GWHGAORA002385 GWHGAORA008524 GWHGAORA016032 GWHGAORA031537 GWHGAORA033288 GWHGAORA034062 GWHGAORA034080 GWHGAORA040841 GWHGAORA040903 GWHGAORA041696 GWHGAORA044867 GWHGAORA059015

MapMan bin: Photosynthesis > CAM/C4 photosynthesis > phosphoenolpyruvate (PEP) carboxylase activity > PEP carboxylase
Identifier: 1.4.1.1
Parent bin: Photosynthesis > CAM/C4 photosynthesis > phosphoenolpyruvate (PEP) carboxylase activity
